A KEGG organism pathway
Organism: Capnocytophaga sp. H4358 (Prokaryotes > Bacteria > Bacteroidota > Capnocytophaga)
Projected from a reference pathway through KEGG orthologs, so not all of it need apply to this organism.

[Reactions]
* Succinate + Quinone => Fumarate + Hydroquinone. Quinone + Succinate <=> Hydroquinone + Fumarate (R02164, EC 1.3.5.1). Catalysed by succinate dehydrogenase flavoprotein subunit: sdhA (CGC49_03115); succinate dehydrogenase iron-sulfur subunit: CGC49_03105; succinate dehydrogenase cytochrome b subunit: CGC49_03120.

[Other genes on the map]
* CGC49_01930: cytochrome C oxidase Cbb3 [K15862; EC 7.1.1.9]
* CGC49_01925: CcoQ/FixQ family Cbb3-type cytochrome c oxidase assembly chaperone [K00407]
* CGC49_01920: cytochrome C oxidase subunit III [K00406]
* CGC49_05085: F0F1 ATP synthase subunit alpha [K02111; EC 7.1.2.2, 7.2.2.1]
* CGC49_05055: F0F1 ATP synthase subunit beta [K02112; EC 7.1.2.2, 7.2.2.1]
* atpG (CGC49_05075): ATP synthase F1 subunit gamma [K02115]
* atpH (CGC49_05100): ATP synthase F1 subunit delta [K02113]
* CGC49_05050: hypothetical protein [K02114]
* atpB (CGC49_05115): ATP synthase F0 subunit A [K02108]
* atpF (CGC49_05105): ATP synthase F0 subunit B [K02109]
* atpE (CGC49_05110): ATP synthase F0 subunit C [K02110]
* CGC49_01945: inorganic pyrophosphatase [K01507; EC 3.6.1.1]
* ppk1 (CGC49_00190): polyphosphate kinase 1 [K00937; EC 2.7.4.1]

This pathway is Oxidative phosphorylation - Capnocytophaga sp. H4358.
KEGG pathway caph00190
Class: Metabolism > Energy metabolism

[Modules complete in this genome]
* Cytochrome c oxidase, cbb3-type (M00156)
* F-type ATPase, prokaryotes and chloroplasts (M00157)
